EMBL GEMs Mycobacterium aromaticivorans JS19b1 JCM 16368, a genome-scale metabolic model of Mycobacterium aromaticivorans JS19b1 JCM 16368: subsystems with one or two reactions
The model file names no subsystems; reactions are grouped by the subsystem or pathway that their identifiers have in BiGG, VMH, KEGG or MetaCyc, so a group may be only a fragment of its pathway.

Benzoate degradation
- CoA + 3-Oxoadipyl-CoA -> Acetyl-CoA + Succinyl-CoA in the cytosol. 3-oxoadipyl-CoA thiolase (EC 2.3.1.174), encoded by WP_036339541.1 or WP_036339576.1 or WP_036341503.1 or WP_036343636.1.

Urea cycle and metabolism of amino groups
- 4-Aminobutanal + H2O + NADP+ -> 4-Aminobutanoate + 2 H+ + NADPH in the cytosol. 4-Aminobutyraldehyde:NAD+ oxidoreductase (EC 1.2.1.3), encoded by WP_036343154.1.

Aminosugars metabolism
- N-Acetyl-D-glucosamine 6-phosphate <-> N-Acetyl-D-glucosamine 1-phosphate in the cytosol. Phosphoacetylglucosamine mutase (EC 5.4.2.3), encoded by WP_036340748.1.

Purine synthesis
- Adenosine + GTP -> AMP + GDP + H+ in the cytosol. Adenosine kinase, encoded by WP_036347549.1.
- Adenosine + DGTP -> AMP + DGDP + H+ in the cytosol. Adenosine kinase, encoded by WP_036347549.1.

Transport of unknown mechanism
- Acetamide [extracellular space] <-> Acetamide [cytosol]. Acetamide transport, extracellular, no gene assigned.

Thiamine metabolism
- 5-amino-1-(5-phospho-D-ribosyl)imidazole + 2 H+ -> 4-Amino-5-hydroxymethyl-2-methylpyrimidine + Glycolaldehyde + Phosphate in the cytosol. 4 amino 5 hydroxymethyl 2 methylpyrimidine synthetase, encoded by WP_036343088.1.

IMP Biosynthesis
- 5-amino-1-(5-phospho-D-ribosyl)imidazole + CO2 <-> 5-amino-1-(5-phospho-D-ribosyl)imidazole-4-carboxylate + H+ in the cytosol. Phosphoribosylaminoimidazole carboxylase (EC 4.1.1.21), encoded by (WP_036340276.1 and WP_081845008.1) or (WP_036340306.1 and WP_081845008.1).

Glycerolipid metabolism
- D-Glyceraldehyde + H+ + NADPH -> Glycerol + NADP+ in the cytosol. Alcohol dehydrogenase  glycerol  NADP (EC 1.1.1.72), encoded by WP_036339850.1.
- D-Glyceraldehyde + H2O + NAD+ -> (R)-Glycerate + 2 H+ + NADH in the cytosol. D-Glyceraldehyde dehydrogenase (EC 1.2.1.3), encoded by WP_036343154.1 or WP_036346776.1.

Other Amino Acid Metabolism
- H2O + Acetamide -> Acetate + Ammonium in the cytosol. Amidase (EC 3.5.1.4), encoded by WP_036344471.1.
- Choline + NAD+ -> Betaine aldehyde + H+ + NADH in the cytosol. Choline dehydrogenase (EC 1.1.1.1), encoded by WP_036341643.1.

Ubiquinone Biosynthesis
- 2-Demethylmenaquinone 8 + S-Adenosyl-L-methionine + H+ -> S-Adenosyl-L-homocysteine + Menaquinol 8 in the cytosol. S-adenosylmethione:2-demthylmenaquinone methyltransferase (menaquinone 8), encoded by WP_036343294.1.

Glycine, serine and threonine metabolism
- Betaine aldehyde + H2O + NAD+ -> Glycine betaine + 2 H+ + NADH in the cytosol. Betaine-aldehyde dehydrogenase (EC 1.2.1.8), encoded by WP_051660320.1 or WP_051660544.1.
- Glycine + H+ + Lipoylprotein -> CO2 + S Aminomethyldihydrolipoylprotein in the cytosol. Glycine-cleavage complex (EC 1.4.4.2), encoded by WP_036344972.1.

Alternate Carbon and Nitrogen source, Amines and Polyamines Metabolism
- Betaine aldehyde + H2O + NADP+ -> Glycine betaine + 2 H+ + NADPH in the cytosol. Betaine-aldehyde dehydrogenase (EC 1.2.1.8), encoded by WP_051660320.1 or WP_051660544.1.
- H2O + Choline sulfate -> Choline + H+ + Sulfate in the cytosol. CHOLINE-SULFATASE-RXN (EC 3.1.6.6), encoded by WP_036339516.1.

Aromatic Compound degradation
- CoA + 4 H+ + O-Succinylbenzoyl-CoA <-> Succinyl-CoA + Benzoyl-CoA in the cytosol. Benzoylsuccinyl-CoA thiolase, encoded by WP_036343618.1 and WP_036345236.1.

Butanoate metabolism
- NAD+ + R R 2 3 Butanediol <-> H+ + NADH + R Acetoin in the cytosol. R R  butanediol dehydrogenase (EC 1.1.1.4), encoded by WP_036343149.1.
- CO2 + H2O <-> H+ + Bicarbonate in the cytosol. HCO3 equilibration reaction (EC 4.2.1.1), encoded by WP_036341770.1 or WP_036344457.1 (can also be spontaneous).

Folate biosynthesis
- Dihydroneopterin -> Glycolaldehyde + 2 Amino 4 hydroxy 6 hydroxymethyl 7 8 dihydropteridine in the cytosol. Dihydroneopterin aldolase, no gene assigned.

UTP/CTP de novo Synthesis
- (S)-Dihydroorotate + Menaquinone 6 <-> Orotate + Menaquinol 6 in the cytosol. DHORD3 (EC 1.3.3.1), encoded by WP_051660213.1.

Methane metabolism
- Formate + NAD+ -> CO2 + NADH in the cytosol. Formate dehydrogenase (EC 1.2.1.2), encoded by WP_036344345.1 and WP_036344347.1.

Wood Ljungadhl Pathway
- CO2 + H+ + Ferredoxin (reduced form 4:2) -> Formate + Ferredoxin (oxidized form 4:2) in the cytosol. Formate Dehydrogenase(Ferredoxin dependent), encoded by WP_036342641.1 or WP_081845076.1.

Photosynthesis
- H+ + NADP+ + 2 Reduced ferredoxin <-> NADPH + 2 Oxidized ferredoxin in the cytosol. Ferredoxin---NADP+ reductase (EC 1.18.1.2), no gene assigned.
- H+ + NADPH + 0.5 O2 -> H2O + NADP+ in the cytosol. Mehler reaction (EC 1.6.3.2), encoded by WP_036347733.1.

Respiratory chain
- NADP+ + Reduced ferredoxin <-> H+ + NADPH + Oxidized ferredoxin in the cytosol. FRDO (EC 1.18.1.2), encoded by WP_036344385.1 and WP_036344386.1.

One carbon pool by folate
- 5,6,7,8-Tetrahydrofolate + S Aminomethyldihydrolipoylprotein -> 5,10-Methylenetetrahydrofolate + Ammonium + Dihydrolipolprotein in the cytosol. Glycine cleavage complex (EC 2.1.2.10), encoded by WP_036340720.1 or WP_036347547.1.

Glyoxylate Metabolism
- ATP + (R)-Glycerate -> 3-Phospho-D-glycerate + ADP + H+ in the cytosol. Glycerate kinase (EC 2.7.1.31), encoded by WP_036344644.1.

Glutathione metabolism
- 2 Reduced glutathione + Hydrogen peroxide -> Oxidized glutathione + 2 H2O in the cytosol. Glutathione peridoxase (EC 1.11.1.9), encoded by WP_036341628.1.

Tyrosine metabolism
- 2-Hydroxyhepta-2-4-dienedioate <-> 2-Oxohept-3-ene-1,7-dioate in the cytosol. 2-hydroxyhepta-2,4-diene-1,7-dioate isomerase, encoded by WP_036339170.1 or WP_036339496.1.
- H2O + 2-Oxohept-3-ene-1,7-dioate -> 2,4-Dihydroxyhept-2-enedioate in the cytosol. 2-oxo-hept-3-ene-1,7-dioate hydratase (EC 4.2.1.-), encoded by WP_036341723.1.

Channel-type facilitator
- Potassium [cytosol] + H+ [extracellular space] -> H+ [cytosol] + Potassium [extracellular space]. Potassium transport out via proton antiport, encoded by WP_036343108.1 or WP_036343110.1 or WP_036344951.1.
- Nitrite [cytosol] -> Nitrite [extracellular space]. Nitrite transport, extracellular, encoded by WP_036337744.1.

Starch and sucrose metabolism
- H2O + Maltose -> 2 D-Glucose in the cytosol. Alpha glucosidase (EC 3.2.1.20), encoded by WP_036344303.1.
- Maltose + Phosphate -> D-Glucose + Beta D Glucose 1 phosphate in the cytosol. Maltose phosphorylase (EC 2.4.1.8), encoded by WP_036340674.1.

Fructose and mannose metabolism
- GTP + H+ + D-Mannose 1-phosphate -> GDP-D-mannose + Diphosphate in the cytosol. Mannose 1 phosphate guanylyltransferase (EC 2.7.7.13), encoded by WP_036346010.1.
- NAD+ + D-Sorbitol -> D-Fructose + H+ + NADH in the cytosol. D sorbitol dehydrogenase  D fructose producing (EC 1.1.1.15), encoded by WP_036342808.1 or WP_036343871.1 or WP_036348643.1.

Inositol phosphate metabolism
- D-Glucose 6-phosphate -> 1D-myo-Inositol 1-phosphate in the cytosol. Myo Inositol 1 phosphate synthase (EC 5.5.1.4), encoded by WP_036342221.1.

1 2 Propanediol Catabolism
- CoA + NAD+ + Propanal <-> H+ + NADH + Propanoyl-CoA in the cytosol. Methylmalonate-semialdehyde dehydrogenase (propanol) (EC 1.2.1.87), encoded by WP_036343566.1.

Inositol Metabolism
- CoA + Malonate semialdehyde + NAD+ -> Acetyl-CoA + CO2 + NADH in the cytosol. Methylmalonate-semialdehyde dehydrogenase (malonic semialdehyde) (EC 1.2.1.27), encoded by WP_036343566.1 or WP_036345191.1.

Mannitol Metabolism
- NAD+ + D-Mannitol -> D-Fructose + H+ + NADH in the cytosol. Mannitol dehydrogenase (fructose) (EC 1.1.1.67), encoded by WP_036343871.1.
- NAD+ + D-Mannitol <-> H+ + D-Mannose + NADH in the cytosol. Mannitol dehydrogenase (EC 1.1.1.255), encoded by WP_036343871.1.

Sugar Metabolism
- Maltoheptaose -> Maltooligosyltrehalose in the cytosol. MOTS, encoded by WP_036337728.1.
- H2O + Maltooligosyltrehalose -> Maltopentaose + Trehalose in the cytosol. MOTH, encoded by WP_036337731.1.

NAD Metabolism
- ATP + Deamino-NAD+ + L-Glutamine + H2O -> AMP + L-Glutamate + H+ + NAD+ + Diphosphate in the cytosol. Nicotinate-mononucleotide adenylyltransferase (EC 6.3.5.1), encoded by WP_036344405.1.
- H2O + NMN -> Phosphate + N Ribosylnicotinamide C11H15N2O5 in the cytosol. Nicotinamide ribonucleotide phosphohydrolase (EC 3.1.3.5), no gene assigned.

Nicotinate and nicotinamide metabolism
- H+ + Nicotinate + 5-Phospho-alpha-D-ribose 1-diphosphate -> Nicotinate D-ribonucleotide + Diphosphate in the cytosol. NAPRTase (EC 2.4.2.11), encoded by WP_036344020.1.

Purine metabolism
- ATP + IDP -> ADP + ITP in the cytosol. Nucleoside diphosphate kinase  ATPIDP (EC 2.7.4.6), encoded by WP_036347461.1.

Other
- H+ + Ammonia <-> Ammonium in the cytosol. Ammomnium proton dissociation, spontaneous (no gene).

Biomass and maintenance functions
- ATP + H2O -> ADP + H+ + Phosphate in the cytosol. Nucleoside-triphosphatase (ATP) (EC 3.6.4.9), encoded by WP_036340184.1 or WP_036342949.1 or WP_036343115.1.
- ATP + H2O -> ADP + H+ + Phosphate in the cytosol. ATP maintenance requirement (EC 3.6.1.15, 3.6.1.3, 3.6.1.5), spontaneous (no gene).

Nitrite metabolism
- Nitrate + Reduced thioredoxin -> H2O + Nitrite + Oxidized thioredoxin in the cytosol. NTRARz, encoded by WP_036347014.1.

Photorespiration/Glyoxylate Degredation
- H+ + Oxalate -> CO2 + Formate in the cytosol. Oxalate decarboxylase (EC 4.1.1.2), encoded by WP_036343933.1.

Gluconeogenesis
- H+ + Pyruvate + Lipoamide -> CO2 + S-Acetyldihydrolipoamide in the cytosol. Pyruvate dehydrogenase (lipoamide) (EC 1.2.4.1), encoded by WP_036343158.1 or (WP_036344248.1 and WP_036344249.1).
- CoA + S-Acetyldihydrolipoamide <-> Acetyl-CoA + Dihydrolipoamide in the cytosol. Pyruvate dehydrogenase (dihydrolipoamide) reversible (EC 2.3.1.12), encoded by WP_036344251.1.

Phenylalanine metabolism
- H+ + L-Phenylalanine -> CO2 + Phenethylamine in the cytosol. L-Phenylalanine carboxy-lyase (EC 4.1.1.53), encoded by WP_051660183.1.
- H2O + O2 + Phenethylamine -> Hydrogen peroxide + Ammonium + Phenylacetaldehyde in the cytosol. Phenethylamine oxidase (EC 1.4.3.6), no gene assigned.

Respiration
- ATP + Diphosphate -> ADP + Inorganic triphosphate in the cytosol. Polyphosphate kinase, encoded by WP_051660302.1 or WP_081844987.1.
- ATP + Phosphate -> ADP + Diphosphate in the cytosol. Polyphosphate kinase, encoded by WP_081844987.1.

CoA Biosynthesis
- D-4'-Phosphopantothenate + ATP + L-Cysteine -> N-((R)-4-Phosphopantothenoyl)-L-cysteine + AMP + H+ + Diphosphate in the cytosol. 4'-Phosphopantothenate:L-cysteine ligase (EC 6.3.2.5), encoded by WP_036338007.1.

Vitamin B6 metabolism
- O2 + Pyridoxine -> Hydrogen peroxide + Pyridoxal in the cytosol. Pyridoxine oxidase (EC 1.4.3.5), encoded by WP_036346244.1.

Pyridoxine Metabolism
- 2 Hydrogen peroxide + Pyridoxamine -> 2 H2O + Ammonium + 0.5 O2 + Pyridoxal in the cytosol. Pyridoxal oxidase (EC 1.4.3.5), encoded by WP_036346244.1.

Nucleotides
- ATP + H+ + Sulfate -> Adenosine 5'-phosphosulfate + Diphosphate in the cytosol. Sulfate adenylyltransferase (EC 2.7.7.4), encoded by WP_036343919.1 and WP_036343920.1.

Secondary transporters
- H+ [extracellular space] + D-Sorbitol [extracellular space] -> H+ [cytosol] + D-Sorbitol [cytosol]. D sorbitol transport in via proton symport, no gene assigned.

Cofactor Metabolism
- Isochorismate + Succinic semialdehyde -> 2-Succinyl-6-hydroxy-2,4-cyclohexadiene-1-carboxylate + Pyruvate in the cytosol. SHCHCS, encoded by WP_036343288.1.
- Fe2+ + Sirohydrochlorin 2 -> 2 H+ + Siroheme in the cytosol. SHCHF2, encoded by WP_036338830.1.

Oxidoreduction of electron transfer metabolites
- H+ + NADPH + Succinyl-CoA <-> CoA + NADP+ + Succinic semialdehyde in the cytosol. Succinyl-coA reductase (NADPH) (EC 1.2.1.76), encoded by WP_036341080.1.

Lipopolysaccharide biosynthesis
- DTDP-L-rhamnose + NADP+ <-> DTDP-4-dehydro-6-deoxy-L-mannose + H+ + NADPH in the cytosol. DTDP-4-dehydrorhamnose reductase (EC 1.1.1.133), encoded by WP_036343950.1.

Cofactor and Prosthetic Group Metabolism
- Hydrogen peroxide + Reduced thioredoxin -> 2 H2O + Oxidized thioredoxin in the cytosol. Hydrogen peroxide reductase (thioredoxin) (EC 1.11.1.16), encoded by WP_036341628.1 or (WP_036337844.1 and WP_036344226.1) or (WP_036342267.1 and WP_036344226.1).

Tryptophan metabolism
- 2-Oxoglutarate + L-Tryptophan <-> L-Glutamate + Indolepyruvate in the cytosol. Tryptophan transaminase (EC 2.6.1.27), encoded by WP_081845351.1.

UREA CYCLE
- 2 H+ + H2O + Urea -> CO2 + 2 Ammonium in the cytosol. Urease (EC 3.5.1.5), encoded by WP_036344985.1 and WP_036344986.1 and WP_036347705.1.